Gut microbiome atlas model msp_0783: Glycolysis / Gluconeogenesis
Organism: unclassified Clostridiales 4 (metagenomic species pangenome msp_0783)
17 reactions.
The model file names no subsystems; reactions are grouped by the subsystem or pathway that their identifiers have in BiGG, VMH, KEGG or MetaCyc, so a group may be only a fragment of its pathway.

1. GTP:oxaloacetate carboxy-lyase (transphosphorylating) (rxn00305), EC 4.1.1.32
   Oxaloacetate + GTP + H+ => CO2 + GDP + Phosphoenolpyruvate  (cytosol)

2. ATP:pyruvate O2-phosphotransferase (rxn00148), EC 2.7.1.40
   ADP + Phosphoenolpyruvate => ATP + Pyruvate  (cytosol)

3. pyruvate:thiamin diphosphate acetaldehydetransferase (rxn00011), EC 1.2.4.1, 2.2.1.6, 4.1.1.1
   Pyruvate + TPP + H+ => CO2 + 2-Hydroxyethyl-ThPP  (cytosol)

4. (S)-Lactate:NAD+ oxidoreductase (rxn00499), EC 1.1.1.27
   NADH + Pyruvate + H+ => NAD + L-Lactate  (cytosol)

5. pyruvate:ferredoxin 2-oxidoreductase (CoA-acetylating) (rxn13974), EC 1.2.7.1
   CoA + Pyruvate + 2 Oxidizedferredoxin => CO2 + Acetyl-CoA + 2 H+ + 2 Reducedferredoxin  (cytosol)

6. 2-Phospho-D-glycerate hydro-lyase (rxn00459), EC 4.2.1.11
   2-Phospho-D-glycerate <=> H2O + Phosphoenolpyruvate  (cytosol)

7. ITP:oxaloacetate carboxy-lyase (transphosphorylating) (rxn00519), EC 4.1.1.32
   Oxaloacetate + H+ + ITP => CO2 + Phosphoenolpyruvate + IDP  (cytosol)

8. Ethanol:NAD+ oxidoreductase (rxn00543), EC 1.1.1.1, 1.1.1.71
   NAD + Ethanol <=> NADH + H+ + Acetaldehyde  (cytosol)

9. alpha-D-Glucose 1-phosphate 1,6-phosphomutase (rxn00704), EC 5.4.2.2, 5.4.2.5
   Glucose-1-phosphate <=> D-glucose-6-phosphate  (cytosol)

10. alpha-D-Glucose 6-phosphate ketol-isomerase (rxn01977), EC 5.1.3.15, 5.3.1.9
   D-glucose-6-phosphate <=> beta-D-Glucose 6-phosphate  (cytosol)

11. beta-D-Glucose 6-phosphate ketol-isomerase (rxn02380), EC 5.3.1.9
   beta-D-Glucose 6-phosphate <=> D-fructose-6-phosphate  (cytosol)

12. D-Glyceraldehyde-3-phosphate ketol-isomerase (rxn00747), EC 5.3.1.1
   Glyceraldehyde3-phosphate <=> Glycerone-phosphate  (cytosol)

13. D-Glyceraldehyde-3-phosphate:NAD+ oxidoreductase(phosphorylating) (rxn00781), EC 1.2.1.12, 1.2.1.13, 1.2.1.59
   NAD + Phosphate + Glyceraldehyde3-phosphate <=> NADH + 1,3-Bisphospho-D-glycerate  (cytosol)

14. ATP:3-phospho-D-glycerate 1-phosphotransferase (rxn01100), EC 2.7.2.3
   ADP + 1,3-Bisphospho-D-glycerate => ATP + H+ + 3-Phosphoglycerate  (cytosol)

15. 2-Phospho-D-glycerate 2,3-phosphomutase (rxn01106), EC 5.4.2.1, 5.4.2.4
   2-Phospho-D-glycerate <=> 3-Phosphoglycerate  (cytosol)

16. alpha-D-Glucose 1-epimerase (rxn01171), EC 5.1.3.3
   D-Glucose <=> beta-D-Glucose  (cytosol)

17. ATP:D-glucose 6-phosphotransferase (rxn01169), EC 2.7.1.1, 2.7.1.2
   ATP + beta-D-Glucose => ADP + beta-D-Glucose 6-phosphate  (cytosol)